A KEGG organism pathway
Organism: Pseudomonas donghuensis (Prokaryotes > Bacteria > other Gammaproteobacteria > Pseudomonas)
The steps and any description are KEGG's general ones. This genome's genes are matched to them by orthology.

## Reaction sequence 1
1. Acetyl-CoA + Oxaloacetate <=> Citrate. Citrate + CoA <=> Acetyl-CoA + H2O + Oxaloacetate (R00351, EC 2.3.3.1). Catalysed by citrate synthase: gltA (BV82_1035).
2. Citrate <=> Isocitrate. Citrate <=> cis-Aconitate + H2O (R01325, EC 4.2.1.3). Catalysed by aconitate hydratase: acnA (BV82_3936); aconitate hydratase 2 / 2-methylisocitrate dehydratase: acnB (BV82_3806). Then: Isocitrate <=> cis-Aconitate + H2O (R01900, EC 4.2.1.3). Catalysed by aconitate hydratase: acnA; aconitate hydratase 2 / 2-methylisocitrate dehydratase: acnB. Alternatively: Citrate <=> Isocitrate (R01324, EC 4.2.1.3). Catalysed by aconitate hydratase: acnA; aconitate hydratase 2 / 2-methylisocitrate dehydratase: acnB.
3. Isocitrate => 2-Oxoglutarate. Isocitrate + NADP+ <=> Oxalosuccinate + NADPH + H+ (R01899, EC 1.1.1.42). Catalysed by isocitrate dehydrogenase: BV82_1246, icd (BV82_1248). Then: Oxalosuccinate <=> 2-Oxoglutarate + CO2 (R00268, EC 1.1.1.42). Catalysed by isocitrate dehydrogenase: BV82_1246, icd. Alternatively: Isocitrate + NADP+ <=> 2-Oxoglutarate + CO2 + NADPH + H+ (R00267, EC 1.1.1.42). Catalysed by isocitrate dehydrogenase: BV82_1246, icd.
4. 2-Oxoglutarate + Enzyme N6-(lipoyl)lysine => [Dihydrolipoyllysine-residue succinyltransferase] S-succinyldihydrolipoyllysine. 2-Oxoglutarate + Thiamin diphosphate <=> 3-Carboxy-1-hydroxypropyl-ThPP + CO2 (R00621, EC 1.2.4.2). Catalysed by 2-oxoglutarate dehydrogenase E1 component: BV82_1040. Then: 3-Carboxy-1-hydroxypropyl-ThPP + Enzyme N6-(lipoyl)lysine <=> [Dihydrolipoyllysine-residue succinyltransferase] S-succinyldihydrolipoyllysine + Thiamin diphosphate (R03316, EC 1.2.4.2). Catalysed by 2-oxoglutarate dehydrogenase E1 component: BV82_1040. Alternatively: 2-Oxoglutarate + Enzyme N6-(lipoyl)lysine <=> [Dihydrolipoyllysine-residue succinyltransferase] S-succinyldihydrolipoyllysine + CO2 (R01700, EC 1.2.4.2). Catalysed by 2-oxoglutarate dehydrogenase E1 component: BV82_1040.
5. [Dihydrolipoyllysine-residue succinyltransferase] S-succinyldihydrolipoyllysine <=> Succinyl-CoA + Enzyme N6-(dihydrolipoyl)lysine. Succinyl-CoA + Enzyme N6-(dihydrolipoyl)lysine <=> CoA + [Dihydrolipoyllysine-residue succinyltransferase] S-succinyldihydrolipoyllysine (R02570, EC 2.3.1.61). Catalysed by 2-oxoglutarate dehydrogenase E2 component (dihydrolipoamide succinyltransferase): odhB (BV82_1041).
6. Enzyme N6-(dihydrolipoyl)lysine <=> Enzyme N6-(lipoyl)lysine. Enzyme N6-(dihydrolipoyl)lysine + NAD+ <=> Enzyme N6-(lipoyl)lysine + NADH + H+ (R07618, EC 1.8.1.4). Catalysed by dihydrolipoyl dehydrogenase: lpdA (BV82_2259), lpdA (BV82_0838), lpdA (BV82_1042).
7. Succinyl-CoA <=> Succinate. ATP + Succinate + CoA <=> ADP + Orthophosphate + Succinyl-CoA (R00405, EC 6.2.1.5). Catalysed by succinyl-CoA synthetase alpha subunit: sucD (BV82_1044); succinyl-CoA synthetase beta subunit: sucC (BV82_1043). Alternatively: Succinyl-CoA + Acetate <=> Acetyl-CoA + Succinate (R10343, EC 2.8.3.18). Catalysed by succinyl-CoA:acetate CoA-transferase: BV82_2398.
8. Succinate <=> Fumarate. Quinone + Succinate <=> Hydroquinone + Fumarate (R02164, EC 1.3.5.1). Catalysed by succinate dehydrogenase flavoprotein subunit: BV82_1038; succinate dehydrogenase iron-sulfur subunit: BV82_1039; succinate dehydrogenase cytochrome b subunit: sdhC (BV82_1036); succinate dehydrogenase membrane anchor subunit: sdhD (BV82_1037).
9. Fumarate <=> (S)-Malate. (S)-Malate <=> Fumarate + H2O (R01082, EC 4.2.1.2). Catalysed by fumarate hydratase, class I: BV82_4581; fumarate hydratase, class II: BV82_0324, BV82_4193.
10. (S)-Malate => Oxaloacetate. (S)-Malate + Quinone <=> Oxaloacetate + Hydroquinone (R00361, EC 1.1.5.4). Catalysed by malate dehydrogenase (quinone): mqo (BV82_0130), mqo (BV82_3928).

## Reaction sequence 2
1. Pyruvate + Thiamin diphosphate => 2-(alpha-Hydroxyethyl)thiamine diphosphate. Pyruvate + Thiamin diphosphate <=> 2-(alpha-Hydroxyethyl)thiamine diphosphate + CO2 (R00014, EC 1.2.4.1). Catalysed by pyruvate dehydrogenase E1 component: mdeB (BV82_4665), aceE (BV82_1839).
2. 2-(alpha-Hydroxyethyl)thiamine diphosphate + Enzyme N6-(lipoyl)lysine <=> [Dihydrolipoyllysine-residue acetyltransferase] S-acetyldihydrolipoyllysine + Thiamin diphosphate (R03270, EC 1.2.4.1). Catalysed by pyruvate dehydrogenase E1 component: mdeB, aceE.
3. [Dihydrolipoyllysine-residue acetyltransferase] S-acetyldihydrolipoyllysine <=> Acetyl-CoA + Enzyme N6-(dihydrolipoyl)lysine. Acetyl-CoA + Enzyme N6-(dihydrolipoyl)lysine <=> CoA + [Dihydrolipoyllysine-residue acetyltransferase] S-acetyldihydrolipoyllysine (R02569, EC 2.3.1.12). Catalysed by pyruvate dehydrogenase E2 component (dihydrolipoyllysine-residue acetyltransferase): BV82_2860, aceF (BV82_1838).
  Alternative to steps 1-3: Pyruvate => Acetyl-CoA. Pyruvate + CoA + NAD+ <=> Acetyl-CoA + CO2 + NADH + H+ (R00209, EC 1.2.1.104). Catalysed by pyruvate dehydrogenase E1 component: mdeB, aceE; dihydrolipoyl dehydrogenase: lpdA; pyruvate dehydrogenase E2 component (dihydrolipoyllysine-residue acetyltransferase): BV82_2860, aceF.
4. Enzyme N6-(dihydrolipoyl)lysine <=> Enzyme N6-(lipoyl)lysine. Reaction R07618 (lpdA), as in step 6 of reaction sequence 1.

## Further reactions
  Oxaloacetate => Phosphoenolpyruvate. ATP + Oxaloacetate <=> ADP + Phosphoenolpyruvate + CO2 (R00341, EC 4.1.1.49). Catalysed by phosphoenolpyruvate carboxykinase (ATP): BV82_1691.
  Pyruvate => Oxaloacetate. ATP + Pyruvate + HCO3- <=> ADP + Orthophosphate + Oxaloacetate (R00344, EC 6.4.1.1). Catalysed by pyruvate carboxylase subunit A: BV82_2239; pyruvate carboxylase subunit B: oadA (BV82_2238).

This pathway is Citrate cycle (TCA cycle) - Pseudomonas donghuensis.
KEGG pathway pdw00020
Class: Metabolism > Carbohydrate metabolism

## Modules complete in this genome
  Citrate cycle, first carbon oxidation, oxaloacetate => 2-oxoglutarate (M00010)
  Citrate cycle, second carbon oxidation, 2-oxoglutarate => oxaloacetate (M00011)
  Gluconeogenesis, oxaloacetate => fructose-6P (M00003)
  Citrate cycle (TCA cycle, Krebs cycle) (M00009)
  Pyruvate oxidation, pyruvate => acetyl-CoA (M00307)
  Methylcitrate cycle (M00982)
